Rela
Organism: Rattus norvegicus (translated from human by orthology)
Identifier: A0A8I5ZMV7

Regulation collected from pathway and interaction resources:
- A6IW61 activates Rela [BEL-Large-Corpus, BioGRID, HINT, HPRD, IntAct, Lit-BM-17, NetPath, PhosphoPoint, PhosphoSite, REACH, RLIMS-P, SIGNOR, SPIKE, Sparser, Wang, dbPTM, iPTMnet, phosphoELM; PMID 16046471, 12842894, 15489227, 17962807, 18519641, 35271311, 10521409, 25241761, 12767944, 15128824, 15485852, 15849198, 15858576, 15980040, 22689577, 14636585, 11259436, 11359840, 14560022, 14963024, 15192014, 15210811, 15280197, 15465828, 15557193, 15611068, 15611276, 15994321, 16105840, 16148147, 16407239, 16840782, 17012367, 17108032, 17178723, 17362989, 17548605, 17785205, 17982102, 18922932, 19197368, 19377466, 19393267, 20188669, 20224721, 20507904, 20696864, 20872791, 21242976, 21492457, 21674474, 21765477, 22039465, 22081069, 22205033, 22234699, 23536830, 24336331, 24442433, 25136068, 26082493, 26170389, 26307684, 26587973, 26603838, 26693062, 26826124, 27244888, 27315556, 28122346, 28381553, 28416608, 29363544, 31980577, 32123095, 33459422, 33579825, 33789981, 33883226, 33914760, 33971703, 34082140, 34219129, 34380537, 34556881, 34619149, 34737366, 15212693, 16135789, 17070014, 17543500, 18544167, 18701687, 19110719, 19609947, 20051109, 20410276, 21459462, 21674813, 21798539, 22212641, 22449071, 22753932, 23293603, 23704945, 25980739, 26267322, 26569329, 27329558, 27461979, 27554194, 27626700, 28737909, 29383092, 29748881, 31598684, 32765513, 33907834]
- A0A8I6ADL6 activates or inhibits Rela [BioGRID, CancerCellMap, Cui2007, DIP, HINT, HPRD, InnateDB, IntAct, Lit-BM-17, MPPI, Macrophage, NetPath, REACH, RLIMS-P, SIGNOR, SPIKE, Wang; PMID 10066434, 10085161, 11231305, 27923823, 30213788, 7628694, 7878004, 8978697, 9057089, 10581242, 11571291, 11801607, 14685242, 14743216, 9426183, 9573251, 9738011, 17003112, 17301240, 10498867, 11533489, 12419806, 12820969, 12927781, 14690596, 15024091, 15125834, 15226358, 15671248, 15722553, 15799966, 15845455, 16094386, 16209943, 16226509, 16280327, 16683270, 16951195, 17612295, 18045535, 18276832, 19020113, 21217772, 21399639, 22081069, 23563313, 23850221, 24457201, 24634218, 25609694, 26496610, 29734393, 33961781, 35271311, 8887627, 8887633, 9135156, 9405619, 9694722, 9751059, 9865693, 15657065, 8139561, 8246997, 9566883, 10329681, 1340770, 21719482, 9990853, 21988832, 11020244, 11287411, 11313474, 16105840, 19219072, 20065107, 20797629, 20980497, 22022389, 24248593, 25520503, 25759022, 26186194, 26463447, 26476452, 7739549, 8657102, 9572494, 15145317, 15214841, 15371334, 16846590, 16970925, 17561400, 10391945, 10969074, 14636585, 23118497, 25821841, 28367075, 17145710]
- Nfkb1 activates Rela [BioGRID, CancerCellMap, HINT, HPRD, InnateDB, IntAct, KEGG, Lit-BM-17, Macrophage, NetPath, REACH, SIGNOR, SPIKE, Wang; PMID 2050119, 21544861, 22261743, 25590437, 34100597, 8798655, 14743216, 9450761, 9824778, 10498867, 11880271, 12414801, 14645533, 15660126, 15799966, 16204234, 17982102, 19683540, 20547752, 21270162, 21483817, 29084252, 35271311, 8246997, 9556555, 9722548, 9865693, 11970949, 15657065, 17962807, 8428580, 10799898, 11571291, 12947093, 15818410, 16209943, 17855547, 18321863, 21763497, 21988832, 22808155, 11976329, 14690596, 16105840, 16740634, 20154269, 20237821, 22139845, 23687337, 24175631, 24634218, 25355951, 25609649, 8255759, 15145317, 15214841, 15218526, 15371334, 16285893, 16493424, 16793322, 16846590, 16970925, 17072322, 17072323, 17072327, 17561400, 7479976, 7628694, 8657102, 9437432, 18215660, 20110362, 9426183, 19596989, 24243820, 17145710]
- Tnf (Tumor necrosis factor) activates Rela [ACSN, HINT, REACH, RLIMS-P, Sparser, Wang; PMID 19411070, 16199883, 21245135, 21602809, 10209157, 10722927, 10924851, 10938077, 12368228, 12881425, 15192014, 15833743, 15841081, 17184772, 18191107, 18258304, 19073147, 19351843, 19429264, 19596989, 19734226, 19789307, 20195534, 20507904, 20691659, 20716363, 21334436, 21572963, 21593200, 21904602, 22384180, 23029496, 24141032, 24166907, 24345501, 24957606, 25118327, 25239871, 26030407, 26179215, 26310932, 26339717, 26569329, 26999213, 27271011, 27329558, 28089769, 28187781, 28317833, 28373828, 28423685, 28710382, 29088783, 29207489, 29441018, 29708974, 30177620, 30992075, 33478014, 33576459, 34082140]
- Chuk activates Rela [CancerCellMap, HINT, HPRD, HPRD-phos, InnateDB, IntAct, Macrophage, NCI-PID, NetPath, PhosphoPoint, PhosphoSite, REACH, RLIMS-P, SIGNOR, SPIKE, Sparser, Wang, iPTMnet, phosphoELM; PMID 12842894, 12665576, 15489227, 16382138, 18519641, 21903422, 35271311, 8246997, 16046471, 10521409, 12767944, 15128824, 15485852, 15849198, 15858576, 15980040, 15494311, 16846590, 14636585, 11983155, 15611276, 16135789, 16691505, 16888388, 18027203, 19110719, 19303015, 19609947, 20051109, 20363318, 20863851, 21569639, 22110409, 22155370, 22449071, 23343355, 23894194, 25341660, 26999213, 30553438, 30872589, 32958760, 34223559, 17145710]
- Rps6ka5 activates Rela [HPRD, Lit-BM-17, Macrophage, NetPath, PhosphoPoint, PhosphoSite, REACH, RLIMS-P, Reactome, SIGNOR, SPIKE, Sparser, Wang, dbPTM, iPTMnet, phosphoELM; PMID 12628924, 11931769, 25241761, 17255956, 12464174, 17317104, 18191107, 19197368, 19371952, 19789307, 19910110, 20204068, 20370564, 21786215, 21791059, 22187158, 22216091, 22312446, 23485395, 23536830, 23862017, 24705157, 25893721, 25980739, 26305102, 26572787, 27009097, 27768872, 28194826, 28884042, 29991775, 30240634, 30240635, 32053878, 17145710]
- Crebbp activates Rela [BioGRID, CancerCellMap, Cui2007, HINT, HPRD, HPRD-phos, InnateDB, IntAct, Lit-BM-17, NetPath, REACH, SIGNOR, SPIKE, Wang; PMID 10542243, 15806143, 17362989, 19158360, 12881425, 10235267, 10454579, 11931769, 12163591, 12789342, 14597638, 16007092, 16291753, 21483817, 9096323, 9548485, 9659924, 9806899, 12456660, 15171256, 19608861, 17138826, 17296604, 15140884, 17434128, 18241676, 25314079, 25733689, 15334063, 20816209, 34168400, 16382138, 16713569]
- Ep300 activates Rela [BioGRID, HINT, HPRD, HPRD-phos, InnateDB, IntAct, Macrophage, NetPath, REACH, SIGNOR, SPIKE, Wang, dbPTM, iPTMnet; PMID 11567019, 25400040, 10235267, 11585920, 12419806, 12960163, 15616592, 16135789, 16291753, 21483817, 9096323, 12456660, 15171256, 19608861, 11533489, 16382138, 16846590, 17617622, 20333651, 20816209, 15152190, 16713569]
- Rps6ka3 acts on Rela [PhosphoSite, iPTMnet; PMID 11027313, 11931769, 12230568, 12628924, 15516339, 17959673, 17991436, 18178962, 18362169, 19911008, 19933278, 20504937, 20639196, 21354254, 23100252, 28698206, 30765860, 31574956, 33594320, 34465889, 34674717, 9660950]
- A6IC17 activates (majority of sources) or inhibits Rela [BEL-Large-Corpus, HINT, HPRD, InnateDB, Macrophage, PhosphoPoint, PhosphoSite, REACH, RLIMS-P, SIGNOR, SPIKE, Sparser, Wang, dbPTM, iPTMnet, phosphoELM; PMID 15489227, 17003035, 10521409, 12767944, 12842894, 15128824, 15485852, 15849198, 15212693, 16407239, 17561400, 26025205, 28317833, 29563809, 30223576, 30791439, 20188669, 16046471]
- Gsk3b activates Rela [PhosphoPoint, PhosphoSite, REACH, RLIMS-P, SIGNOR, Sparser, iPTMnet, phosphoELM; PMID 15280197, 15465828, 16148458, 16407239, 17183360, 18201972, 19345186, 19997086, 20537194, 21170083, 21194439, 21660967, 22761446, 25629551, 30980866, 33459422]
- A6IH00 activates Rela [CancerCellMap, HINT, HPRD, InnateDB, PhosphoPoint, PhosphoSite, REACH, RLIMS-P, SIGNOR, SPIKE, Sparser, Wang, iPTMnet, phosphoELM; PMID 14560022, 15489227, 10521409, 12767944, 12842894, 15128824, 15485852, 15849198, 17562815, 19958770, 21593200, 28423339, 30791439]
- A0A8I6A5V4 activates Rela [REACH, Sparser, Wang; PMID 17255956, 19197368, 22240205, 23666959, 24009751, 24166907, 25306394, 25606026, 26870992, 26999213, 28317833]
- Prkcz (Protein kinase C zeta type) activates Rela [CancerCellMap, HINT, HPRD, HPRD-phos, InnateDB, PhosphoPoint, PhosphoSite, SIGNOR, SPIKE, Wang, iPTMnet, phosphoELM; PMID 12881425, 11684013, 21131967, 15210811, 21515635, 27466442, 33864076, 34230209, 17183360, 16189514]
- Hdac1 (Histone deacetylase 1) inhibits Rela [BioGRID, HINT, HPRD, IntAct, NetPath, SIGNOR, SPIKE, Wang; PMID 16483679, 21983014, 30670829, 11564889, 11931769, 16291753, 16325585, 17183360, 16713569]
- Prkaca activates Rela [CancerCellMap, HINT, HPRD, HPRD-phos, PhosphoPoint, PhosphoSite, REACH, Reactome, SIGNOR, SPIKE, Wang, iPTMnet, phosphoELM; PMID 9150141, 12628924, 18178962, 20133937, 9660950, 11931769, 15833743, 16135789, 28934360]
- A6JJR8 activates Rela [BEL-Large-Corpus, PhosphoSite, Wang, phosphoELM; PMID 10521409, 12767944, 12842894, 15128824, 15485852, 15489227, 15849198, 15212693]
- Chek1 (Serine/threonine-protein kinase Chk1) acts on Rela [HPRD, PhosphoPoint, PhosphoSite, REACH, RLIMS-P, Sparser, dbPTM; PMID 15775976, 16424027, 21737676, 15970704, 21062982, 21872579, 26853469, 27153093]
- Map3k8 acts on Rela [CancerCellMap, HINT, HPRD, NetPath, PhosphoPoint, REACH, SPIKE, Wang; PMID 14743216, 9950430, 25852190, 29084252, 15833743, 18439422, 32961746, 17145710]
- Raf1 activates Rela [KEGG, REACH, Sparser; PMID 19521399, 20672047, 21165339, 27554335, 30761125, 31708924]
- Rps6ka4 activates Rela [HPRD, PhosphoSite, REACH, SIGNOR, SPIKE, dbPTM, iPTMnet, phosphoELM; PMID 17183360, 28194826, 29686669, 32053878, 19933278, 12628924]
- Esr1 acts on Rela [BioGRID, HINT, HPRD, IntAct, REACH; PMID 16497877, 17932106, 19350539, 7651415, 34082140]
- Nr3c1 inhibits Rela [BioGRID, HINT, HPRD, InnateDB, SPIKE, Wang; PMID 10995388, 7659084, 8290595, 23871663, 16713569]
- Rps6ka1 acts on Rela [PhosphoSite, REACH, Sparser, iPTMnet; PMID 23293603, 23862017, 26999213, 33147210, 34861246]
- A0A8I6A1G8 acts on Rela [HPRD, REACH; PMID 16951195, 22130737, 28840829, 29072680]
- A0A8I6A306 inhibits Rela [HINT, HPRD, InnateDB, IntAct, SIGNOR, SPIKE; PMID 15152190, 21081649, 25217963, 19408108]
- A6J4J4 inhibits Rela [REACH, RLIMS-P, SIGNOR, Sparser, iPTMnet; PMID 22715377, 24957606, 25520509, 25681669]
- A6K295 acts on Rela [REACH, RLIMS-P, Sparser, iPTMnet; PMID 23300567, 25510503, 29101163, 33375283]
- Csnk2a1 (Casein kinase II subunit alpha) activates Rela [CancerCellMap, HINT, HPRD, IntAct, PhosphoPoint, PhosphoSite, SIGNOR, SPIKE, Sparser, Wang, iPTMnet, phosphoELM; PMID 10938077, 35271311, 15016307, 27630163]
- A6HDP1 activates Rela [HINT, Wang; PMID 12820969, 19122653, 20876114]
- A6HJD2 acts on Rela [HPRD, SPIKE, Sparser; PMID 12700228, 29695914, 16713569]
- A6HJQ8 activates Rela [REACH, SPIKE; PMID 23343355, 26065007, 18439422]
- A6I9D8 activates Rela [DEPOD, HPRD, SIGNOR, SPIKE; PMID 15073167, 9837938, 16189514]
- Btk acts on Rela [HPRD, PhosphoPoint, REACH, Sparser; PMID 15849198, 22253930, 22449071]
- Camk4 (Calcium/calmodulin-dependent protein kinase type IV) acts on Rela [HPRD, PhosphoPoint, PhosphoSite, REACH, SPIKE, iPTMnet, phosphoELM; PMID 11274168, 12767944, 16189514]
- Cxcr4 (C-X-C chemokine receptor type 4) acts on Rela [HINT, REACH; PMID 18502034, 21383699, 19308676]
- Hdac3 inhibits Rela [HPRD, SPIKE, Wang; PMID 11533489, 12419806, 16189514]
- Ikbkg activates Rela [HINT, SIGNOR, Wang, iPTMnet; PMID 18519641, 35271311, 15489227]
- Mapk1 activates Rela [NCI-PID, PhosphoSite, Wang, iPTMnet, phosphoELM; PMID 15073167, 16691505, 16888388]
- Ppp2ca (Serine/threonine-protein phosphatase 2A catalytic subunit alpha isoform) inhibits Rela [CancerCellMap, DEPOD, HPRD, Lit-BM-17, SIGNOR; PMID 11591705, 12842894, 17188031]
- Ppp2cal1 inhibits Rela [CancerCellMap, DEPOD, HPRD, Lit-BM-17, SIGNOR; PMID 11591705, 12842894, 17188031]
- Tle5 inhibits Rela [HINT, HPRD, Lit-BM-17, SPIKE, Wang; PMID 10660609, 15489227, 16713569]
- A0A8I6G5V3 activates Rela [HINT, Lit-BM-17, Wang; PMID 23839035, 21988832]
- A6IK30 inhibits Rela [CancerCellMap, HPRD, NetPath, SPIKE, Wang; PMID 14743216, 17145710]
- A6K4I9 acts on Rela [ACSN, HINT, HPRD, InnateDB, SPIKE; PMID 14690596, 17183367]
- Btrc activates Rela [HPRD, NCI-PID, SPIKE, Wang; PMID 9990853, 16189514]
- Gsk3a (Glycogen synthase kinase-3 alpha) activates Rela [REACH, SIGNOR; PMID 22761446, 29434603]
- Il23a (Interleukin-23 subunit alpha) activates Rela [HINT, Wang; PMID 19122653, 20876114]
- Kat2b acts on Rela [HPRD, HPRD-phos, SPIKE, dbPTM, iPTMnet; PMID 12419806, 11931769]
- Map3k7 (Mitogen-activated protein kinase kinase kinase 7) acts on Rela [HPRD, PhosphoPoint, REACH; PMID 16498455, 33576459]
- Mapk3 (Mitogen-activated protein kinase 3) activates Rela [NCI-PID, Wang; PMID 16691505, 16888388]
- Mtdh acts on Rela [REACH, SPIKE; PMID 24063540, 18316612]
- Pim1 (Serine/threonine-protein kinase pim-1) activates Rela [HPRD, PhosphoSite, REACH, RLIMS-P, SIGNOR, Sparser, iPTMnet, phosphoELM; PMID 19911008, 22216091]
- Ppp1r13l inhibits Rela [CancerCellMap, HINT, HPRD, KEGG, Lit-BM-17, NetPath, Wang; PMID 10336463, 12134007]
- Prkdc acts on Rela [PhosphoPoint, SPIKE; PMID 14743216, 17145710]
- Sirt6 inhibits Rela [IntAct, SPIKE; PMID 19135889, 19408108]
- Taf1 acts on Rela [HPRD, PhosphoPoint, SPIKE; PMID 9584164, 16713569]
- Tp53 (Cellular tumor antigen p53) acts on Rela [InnateDB, Sparser; PMID 15155458, 18477470]
- Tsc22d3 (TSC22 domain family protein 3) inhibits Rela [HPRD, SIGNOR; PMID 12393603, 11468175]
- Twist1 inhibits Rela [BioGRID, HPRD, SPIKE; PMID 12553906, 34881782]
- A0A8I6GCP2 activates Rela [PhosphoSite, SIGNOR, iPTMnet; PMID 26082493]
- A6HYX1 inhibits Rela [SIGNOR; PMID 20080798]
- A6J6S3 activates Rela [REACH, Wang; PMID 24454822]
- A6K140 inhibits Rela [SIGNOR; PMID 26476452]
- Alk acts on Rela [PhosphoPoint, SPIKE; PMID 17145710]
- Bcl10 (B-cell lymphoma/leukemia 10) activates Rela [InnateDB, Wang; PMID 22579587]
- Casp3 (Caspase-3) inhibits Rela [SPIKE; PMID 9500443]
- Cdk9 (Cyclin-dependent kinase 9) acts on Rela [HPRD, PhosphoPoint; PMID 12173051]
- Csnk2a2 activates Rela [CancerCellMap, PhosphoPoint, PhosphoSite, Wang, phosphoELM; PMID 10938077]
- Csnk2b (Casein kinase II subunit beta) activates Rela [CancerCellMap, Wang; PMID 10938077]
- F7EK55 acts on Rela [HPRD, PhosphoPoint; PMID 16498455]
- F7EW79 acts on Rela [ACSN, HPRD, InnateDB, LMPID; PMID 14690596]
- Il10 (Interleukin-10) inhibits Rela [SPIKE; PMID 12773629]
- Jak2 (Tyrosine-protein kinase JAK2) activates Rela [REACH, Wang; PMID 23300960]
- Miip (Migration and invasion-inhibitory protein) activates Rela [SIGNOR; PMID 29038521]
- Mkrn2 inhibits Rela [SIGNOR; PMID 28378844]
- Nkrf inhibits Rela [HPRD, SPIKE; PMID 10562553]
- Nsd1 activates Rela [SIGNOR; PMID 20080798]
- Pak5 (Serine/threonine-protein kinase PAK 5) activates Rela [SIGNOR; PMID 29041983]
- Pdlim2 (PDZ and LIM domain protein 2) inhibits Rela [SIGNOR; PMID 17468759]
- Ppm1a inhibits Rela [SIGNOR; PMID 23812431]
- Prkcd activates Rela [Sparser, Wang; PMID 28266558]
- Prkd3 acts on Rela [RLIMS-P, iPTMnet; PMID 22797919]
- Rpgrip1l inhibits Rela [SIGNOR; PMID 20080798]
- Traf2 activates Rela [REACH, Wang; PMID 21228323]
- Trib3 (Tribbles homolog 3) acts on Rela [CancerCellMap, HPRD, NetPath, PhosphoPoint; PMID 12736262]
- Signalling regulators without a cited paper, each activates Rela: A0A0G2JUD2, A0A0G2K4X8, A0A0G2K505, A0A8I5Y5L2, A0A8J8XNH3, A6HIA5, A6I3I7, A6I5C4, A6IYM5, A6JRY5, C4bpa, Cul1, Fbxl5, Fbxo15, Fbxo31, Fbxo6, Fgfr4, Il12rb1, Il1r1, Il23r, Irak1, Lck, Lpar1, Lpar3, Map3k1, Ngf, Pik3ca, Prkci, Rac2, Rac3, Rps6ka2, Sqstm1, Src, Tnfrsf1a, Traf1, Traf6, Txlng, Tyk2 [Wang]; Prkca [PhosphoSite, Wang]
- Signalling regulators without a cited paper, each inhibits Rela: A6KLF1, Angpt1, Dek, Tek [Wang]
- Signalling regulators without a cited paper, each acts on Rela: Csnk1g1 [PhosphoSite, iPTMnet]; Prkch [iPTMnet]
- A0A8I6ADL6 activates or inhibits Rela [TRRUST; PMID 11278471, 15713458, 17148610, 18606063, 20173029, 9500973]
- Sp1 (Transcription factor Sp1) induces transcription of Rela [ExTRI, IntAct, RegNetwork, TRED, TRRUST, DoRothEA confidence A; PMID 11964305, 20538607, 7636984, 8450395, 9151857]
- Tp53 (Cellular tumor antigen p53) induces transcription of Rela [ExTRI, RegNetwork, TRED, TRRUST, DoRothEA confidence A; PMID 11964305, 15988033, 21887328, 9890939]
- A0A8I6AL23 represses transcription of Rela [TRRUST; PMID 19124729, 24039598]
- Egr1 represses transcription of Rela [ExTRI, PAZAR, RegNetwork, TFactS, TRED, DoRothEA confidence A; PMID 10671503, 20427719]
- Runx1 induces transcription of Rela [ExTRI, TRRUST, DoRothEA confidence D; PMID 19686049, 22581859]
- A0A0G2JSI8 represses transcription of Rela [RegNetwork, TRED, TRRUST, DoRothEA confidence A; PMID 18386814]
- A6J610 represses transcription of Rela [TRRUST, DoRothEA confidence D; PMID 18025162]
- A6J8V5 induces transcription of Rela [TRRUST; PMID 7896265]
- A6K0R2 represses transcription of Rela [TRRUST, DoRothEA confidence D; PMID 18068911]
- Apex1 (DNA repair nuclease/redox regulator APEX1) induces transcription of Rela [TRRUST; PMID 17045925]
- Atf2 (Cyclic AMP-dependent transcription factor ATF-2) induces transcription of Rela [TRRUST, DoRothEA confidence D; PMID 21350211]
- Ep300 induces transcription of Rela [TRRUST; PMID 21146504]
- Fhl2 (Four and a half LIM domains protein 2) induces transcription of Rela [TRRUST; PMID 18752053]
- Foxo1 (Forkhead box protein O1) induces transcription of Rela [TFactS; PMID 15632117]
- Gata3 induces transcription of Rela [TRRUST, DoRothEA confidence D; PMID 19686049]
- Hdac9 represses transcription of Rela [TRRUST; PMID 15964798]
- Hsf1 induces transcription of Rela [ARACNe-GTEx, TRRUST, DoRothEA confidence D; PMID 18689673]
- Notch1 (Neurogenic locus notch homolog protein 1) induces transcription of Rela [TFactS; PMID 11591772]
- Nr1h4 induces transcription of Rela [TRRUST, DoRothEA confidence D; PMID 21364590]
- Nr1i2 (Nuclear receptor subfamily 1 group I member 2) represses transcription of Rela [TRRUST, DoRothEA confidence D; PMID 22248096]
- Parp1 (Poly [ADP-ribose] polymerase 1) regulates transcription of Rela [TRRUST; PMID 16026317]
- Pgr represses transcription of Rela [TRRUST, DoRothEA confidence D; PMID 8626413]
- Rbpj induces transcription of Rela [TFactS; PMID 11591772]
- Sp3 induces transcription of Rela [TRRUST, DoRothEA confidence D; PMID 20538607]
- Sp4 induces transcription of Rela [TRRUST, DoRothEA confidence D; PMID 20538607]
- Binding partners, no direction known: A0A0G2K2B8 [InnateDB, LMPID; PMID 16931600]; A0A8I5ZN39 [HPRD, NetPath; PMID 15485901]; A0A8I5ZVM9 [HINT, InnateDB, Lit-BM-17; PMID 21262351, 21988832]; A0A8I6B409 [HPRD, InnateDB, SPIKE; PMID 12556500, 14743216]; A6HB98 [BioGRID, HPRD; PMID 11114727, 12181450]; A6KID6 [BioGRID, CancerCellMap, HPRD, Lit-BM-17, NetPath, Wang; PMID 11395507, 11564889, 12138131, 12419806, 17827154, 20065107, 20388487, 25241761]; A6KKA6 [CancerCellMap, NetPath; PMID 10969074]; Aatf [HPRD, SPIKE; PMID 17157788, 17145710]; Actl6a [CancerCellMap, HPRD; PMID 14743216]; Actn4 [NetPath, SPIKE; PMID 18215660]; Akap8 [HPRD, NetPath, SPIKE, Wang; PMID 14743216]; Apba2 [HPRD, Lit-BM-17; PMID 10777610]; Atf2 [InnateDB, Macrophage; PMID 7692236, 17012236]; Atf3 [IntAct, SPIKE; PMID 16291753, 17145710]; Brd4 [HINT, InnateDB, IntAct, Lit-BM-17; PMID 19103749, 22645123, 23686307, 24761865]; Calm1 [HPRD, InnateDB, SPIKE; PMID 12556500, 14743216]; Calm2 [HPRD, InnateDB, SPIKE; PMID 12556500, 14743216]; Calm2-ps2 [HPRD, InnateDB, SPIKE; PMID 12556500, 14743216]; Carm1 [BioGRID, HINT, HPRD; PMID 16497732, 15616592, 21483817]; Cebpb [BioGRID, HINT, HPRD; PMID 12707271, 9570146, 30884312]; Ctnnb1 [HINT, InnateDB; PMID 22328140, 23273993, 24072822, 23785285]; Dhx9 [HPRD, IntAct, Lit-BM-17, SPIKE; PMID 15355351, 14743216, 17145710]; Dnaja3 [InnateDB, SPIKE; PMID 15601829, 14743216, 17145710]; Ethe1 [BioGRID, HPRD, SPIKE; PMID 17353187, 12398897, 16189514]; F7F4Z2 [BioGRID, HINT, HPRD, Lit-BM-17, SPIKE; PMID 12504098, 21988832, 16713569]; Faf1 [BioGRID, CancerCellMap, HPRD, NetPath, SPIKE, Wang; PMID 14600157, 10848577]; Fus [HPRD, SPIKE; PMID 11278855, 16713569]; Gtf2b [BioGRID, DOMINO, HINT, HPRD, SPIKE; PMID 15013781, 7706261]; Hmga2 [HPRD, InnateDB; PMID 12693954]; Hmgb1 [BioGRID, HPRD, SPIKE; PMID 12665595, 16189514]
- Binding partners, no direction known: Hmgb1-ps34 [BioGRID, HPRD, SPIKE; PMID 12665595, 16189514]; Hspa1a [InnateDB, SPIKE; PMID 9250404, 14743216, 17145710]; Hspa1l [Lit-BM-17, SPIKE; PMID 14743216, 25241761, 17145710]; Ing4 [HINT, HPRD, Lit-BM-17, SPIKE; PMID 15029197, 18779315, 23624912, 31754246, 16189514]; Iqgap2 [CancerCellMap, NetPath, SPIKE, Wang; PMID 14743216, 17145710]; Irf1 [HPRD, InnateDB; PMID 8746784, 18216101, 24396068]; Irf2 [HPRD, SPIKE; PMID 8550813, 16189514]; Irf5 [HINT, IntAct; PMID 20237317, 25159141]; Kat2a [HINT, SPIKE; PMID 19339690]; Kat5 [InnateDB, Lit-BM-17; PMID 22249179]; LOC108349532 [BioGRID, HPRD, SPIKE; PMID 12665595, 16189514]; LOC134483981 [BioGRID, HPRD, SPIKE; PMID 12665595, 16189514]; Lmo2 [InnateDB, Lit-BM-17; PMID 21988832]; Ncf1 [DOMINO, IntAct, Lit-BM-17, SPIKE; PMID 12618429]; Ncoa3 [HPRD, SPIKE; PMID 16456540]; Nfkb2 [BioGRID, CancerCellMap, HINT, HPRD, InnateDB, Macrophage, NetPath, SPIKE, Wang; PMID 16009713, 16940413, 14743216, 8152812, 35271311, 8413211, 17962807, 12927781, 16108830, 17003035, 17292587, 17548614, 17855547, 25225662, 15145317, 15371334, 16970925, 17254973, 17303919, 9681829, 17145710]; Nfkbie [CancerCellMap, HINT, HPRD, InnateDB, IntAct, Lit-BM-17, Macrophage, NetPath, SPIKE, Wang; PMID 14743216, 9315679, 15722553, 35271311, 9135156, 21988832, 10497169, 15371334, 9405619, 9597130, 17145710]; Notch1 [HPRD, SPIKE; PMID 8642313, 16713569]; Npm1 [HINT, Lit-BM-17, SPIKE; PMID 19074833, 14743216, 21988832]; Parp1 [HINT, HPRD, InnateDB, SPIKE; PMID 11590148, 16204234, 16799643, 14743216, 17145710]; Pias3 [BioGRID, HINT, HPRD, InnateDB, Lit-BM-17, NetPath, SPIKE, Wang; PMID 22649547, 15140884, 20547752, 16189514]; Pou2f1 [HPRD, SPIKE; PMID 12019209, 16189514]; Ppargc1a [InnateDB, Lit-BM-17; PMID 20211864, 17785586, 23174781]; Rel [CancerCellMap, HINT, HPRD, InnateDB, IntAct, Lit-BM-17, Macrophage, NetPath, SPIKE, Wang; PMID 1740106, 8152812, 10498867, 11967310, 15818410, 33961781, 35271311, 8139561, 23195252, 14743216, 26186194, 10754326, 11587641, 15145317, 15371334, 16285893, 16513645, 17303919, 7410453354, 8413215, 17145710]; Rela [CancerCellMap, HINT, HPRD, Lit-BM-17, NetPath; PMID 10581242, 11801607, 10336463, 10498867, 19683540, 8246997, 9865693, 17962807, 8139561, 8428580, 9738011, 12456660, 14743216, 18280497, 25331947, 10391945, 11564889, 12540841, 12672800, 14600157, 14636585, 14685242, 14769797, 15140884, 15334063, 16325585, 17617622, 18215660, 8152812, 9950430]; Relb [CancerCellMap, HINT, HPRD, InnateDB, IntAct, KEGG, Lit-BM-17, Macrophage, NetPath, SPIKE, Wang; PMID 14743216, 12657634, 15722553, 16951372, 19122653, 22808155, 33961781, 35271311, 25241761, 21884980, 10754326, 17561400, 17145710]; Reps2 [HPRD, LMPID; PMID 15184881]; Rnf25 [CancerCellMap, HPRD, Lit-BM-17, NetPath, SPIKE, Wang; PMID 12748188, 16189514]; Rpl23 [Lit-BM-17, SPIKE; PMID 14743216, 21988832, 17145710]; Rps3 [HINT, HPRD, InnateDB, IntAct, SPIKE; PMID 18045535, 24457201, 26526615, 14743216, 17145710]
- Binding partners, no direction known: Rxra [BioGRID, HINT, HPRD, Lit-BM-17; PMID 10075655, 16608838, 25241761]; Setd6 [HINT, InnateDB, Lit-BM-17; PMID 21131967, 21515635]; Setd7 [BioGRID, HINT, IntAct; PMID 18650421, 19864627, 19262565, 21131967]; Tbp [BioGRID, HINT, HPRD, SPIKE; PMID 10839990, 7706261, 9584164, 16713569]; Trip4 [HINT, HPRD, Lit-BM-17, SPIKE; PMID 12077347, 21988832, 16189514]; Ubc [HINT, IntAct, SPIKE; PMID 17183367, 17468759, 19262565, 19322197, 19339690, 14743216]; Unc5cl [CancerCellMap, HPRD, NetPath; PMID 14769797]; Usf2 [SPIKE; PMID 20936779]; Uxt [IntAct, Lit-BM-17; PMID 17620405]; Zbtb7a [BioGRID, Lit-BM-17; PMID 29813070, 15917220]